# Glyoxylate and dicarboxylate metabolism - Burkholderia ubonensis
KEGG pathway bub00630
Organism: Burkholderia ubonensis (Prokaryotes > Bacteria > Betaproteobacteria > Burkholderia)
Projected from a reference pathway through KEGG orthologs, so not all of it need apply to this organism.
Class: Metabolism > Carbohydrate metabolism

## Glyoxylate cycle (module M00012, complete in this genome)
1. Acetyl-CoA + Oxaloacetate <=> Citrate. Citrate + CoA <=> Acetyl-CoA + H2O + Oxaloacetate (R00351, EC 2.3.3.1, 2.3.3.5). Catalysed by citrate synthase: BW23_2352, gltA (BW23_4695); 2-methylcitrate synthase: BW23_3901.
2. Citrate <=> cis-Aconitate. Citrate <=> cis-Aconitate + H2O (R01325, EC 4.2.1.3). Catalysed by aconitate hydratase 2 / 2-methylisocitrate dehydratase: acnB (BW23_4277); aconitate hydratase A / 2-methylisocitrate dehydratase: acnA (BW23_4684).
3. cis-Aconitate <=> Isocitrate. Isocitrate <=> cis-Aconitate + H2O (R01900, EC 4.2.1.3). Catalysed by aconitate hydratase 2 / 2-methylisocitrate dehydratase: acnB; aconitate hydratase A / 2-methylisocitrate dehydratase: acnA.
4. Isocitrate => Glyoxylate. Isocitrate <=> Succinate + Glyoxylate (R00479, EC 4.1.3.1). Catalysed by isocitrate/methylisocitrate lyase: aceA (BW23_2950), BW23_5312.
5. Acetyl-CoA + Glyoxylate <=> (S)-Malate. (S)-Malate + CoA <=> Acetyl-CoA + H2O + Glyoxylate (R00472, EC 2.3.3.9). Catalysed by malate synthase: aceB (BW23_2946), glcB (BW23_3992).
6. (S)-Malate <=> Oxaloacetate. (S)-Malate + NAD+ <=> Oxaloacetate + NADH + H+ (R00342, EC 1.1.1.37). Catalysed by malate dehydrogenase: mdh (BW23_4688).

## Further reactions
- Acetyl-CoA => Acetoacetyl-CoA. 2 Acetyl-CoA <=> CoA + Acetoacetyl-CoA (R00238, EC 2.3.1.9). Catalysed by acetyl-CoA C-acetyltransferase: BW23_1953, BW23_2120, BW23_3195, BW23_3204, BW23_6235, BW23_6256.
- Acetoacetyl-CoA => (R)-3-Hydroxybutanoyl-CoA. (R)-3-Hydroxybutanoyl-CoA + NADP+ <=> Acetoacetyl-CoA + NADPH + H+ (R01977, EC 1.1.1.36). Catalysed by acetoacetyl-CoA reductase: phbB (BW23_2121), phbB-1 (BW23_3196), phbB (BW23_6081).
- 2-Phosphoglycolate => Glycolate. 2-Phosphoglycolate + H2O <=> Glycolate + Orthophosphate (R01334, EC 3.1.3.18). Catalysed by phosphoglycolate phosphatase: gph (BW23_1214), BW23_3311, BW23_5699, BW23_618.
- Glycolate + Oxygen <=> Glyoxylate + Hydrogen peroxide (R00475, EC 1.1.3.15). Catalysed by glycolate dehydrogenase FAD-linked subunit: BW23_1004; glycolate dehydrogenase FAD-binding subunit: BW23_1005; glycolate dehydrogenase iron-sulfur subunit: BW23_1006.
- Hydrogen peroxide => Oxygen. 2 Hydrogen peroxide <=> Oxygen + 2 H2O (R00009, EC 1.11.1.6). Catalysed by catalase: BW23_1702, BW23_492.
- Glyoxylate + L-Glutamate => 2-Oxoglutarate + Glycine. Glycine + 2-Oxoglutarate <=> Glyoxylate + L-Glutamate (R00372, EC 2.6.1.-). Catalysed by 2-aminoadipate transaminase: BW23_2513, BW23_4263.
- Glyoxylate => Glycine. L-Alanine + Glyoxylate <=> Pyruvate + Glycine (R00369, EC 2.6.1.-). Catalysed by 2-aminoadipate transaminase: BW23_2513, BW23_4263.
- Glycine => L-Serine. 5,10-Methylenetetrahydrofolate + Glycine + H2O <=> Tetrahydrofolate + L-Serine (R00945, EC 2.1.2.1). Catalysed by glycine hydroxymethyltransferase: glyA2 (BW23_3480), BW23_935.
- Hydroxypyruvate => D-Glycerate. D-Glycerate + NAD+ <=> Hydroxypyruvate + NADH + H+ (R01388, EC 1.1.1.81). Catalysed by glyoxylate/hydroxypyruvate/2-ketogluconate reductase: ghrB (BW23_3253), BW23_627; glyoxylate/hydroxypyruvate reductase: BW23_1925, BW23_5961.
- Hydroxypyruvate => D-Glycerate. D-Glycerate + NADP+ <=> Hydroxypyruvate + NADPH + H+ (R01392, EC 1.1.1.79, 1.1.1.81). Catalysed by glyoxylate/hydroxypyruvate/2-ketogluconate reductase: ghrB, BW23_627; glyoxylate/hydroxypyruvate reductase: BW23_1925, BW23_5961.
- Glycine => Ammonia. Glycine + Tetrahydrofolate + NAD+ <=> 5,10-Methylenetetrahydrofolate + Ammonia + CO2 + NADH + H+ (R01221, EC 1.4.1.27). Catalysed by glycine cleavage system P protein (glycine dehydrogenase): gcvP (BW23_1570); dihydrolipoyl dehydrogenase: lpdA (BW23_237), lpdA (BW23_2781), lpdA (BW23_5911); glycine cleavage system T protein (aminomethyltransferase): gcvT (BW23_1568); glycine cleavage system H protein: gcvH (BW23_1569).
- Glyoxylate => 2-Hydroxy-3-oxopropanoate. 2 Glyoxylate <=> 2-Hydroxy-3-oxopropanoate + CO2 (R00013, EC 4.1.1.47). Catalysed by tartronate-semialdehyde synthase: gcl (BW23_3114).
- Oxalate => Formate. Oxalate <=> Formate + CO2 (R00522, EC 4.1.1.2). Catalysed by oxalate decarboxylase: BW23_5410.
- Formate <=> CO2. Formate + NAD+ <=> H+ + CO2 + NADH (R00519, EC 1.17.1.9). Catalysed by formate dehydrogenase major subunit: BW23_4745, fdnG (BW23_4746), BW23_703; formate dehydrogenase iron-sulfur subunit: fdxH (BW23_4747), BW23_702; formate dehydrogenase subunit delta: BW23_704; formate dehydrogenase subunit gamma: BW23_4748, BW23_701.
- Glycolate <=> Glyoxylate. Glycolate + NADP+ <=> Glyoxylate + NADPH + H+ (R00465, EC 1.1.1.79). Catalysed by glyoxylate/hydroxypyruvate/2-ketogluconate reductase: ghrB, BW23_627; glyoxylate/hydroxypyruvate reductase: BW23_1925, BW23_5961.
- Glycolate => Glyoxylate. Glycolate + Acceptor <=> Glyoxylate + Reduced acceptor (R00476, EC 1.1.99.14). Catalysed by glycolate dehydrogenase FAD-linked subunit: BW23_1004; glycolate dehydrogenase FAD-binding subunit: BW23_1005; glycolate dehydrogenase iron-sulfur subunit: BW23_1006.
- L-Glutamate => L-Glutamine. ATP + L-Glutamate + Ammonia <=> ADP + Orthophosphate + L-Glutamine (R00253, EC 6.3.1.2). Catalysed by glutamine synthetase: BW23_1892, BW23_2742, glnA (BW23_2759), glnA (BW23_3534).
- Hydroxypyruvate <=> 2-Hydroxy-3-oxopropanoate (R01394, EC 5.3.1.22). Catalysed by hydroxypyruvate isomerase: hyi (BW23_3113).
- D-Glycerate <=> 2-Hydroxy-3-oxopropanoate. D-Glycerate + NAD+ <=> 2-Hydroxy-3-oxopropanoate + NADH + H+ (R01745, EC 1.1.1.60). Catalysed by 2-hydroxy-3-oxopropionate reductase: BW23_3112.
- D-Glycerate <=> 2-Hydroxy-3-oxopropanoate. D-Glycerate + NADP+ <=> 2-Hydroxy-3-oxopropanoate + NADPH + H+ (R01747, EC 1.1.1.60). Catalysed by 2-hydroxy-3-oxopropionate reductase: BW23_3112.
- D-Glycerate => 2-Phospho-D-glycerate. D-Glycerate + ATP <=> 2-Phospho-D-glycerate + ADP (R08572, EC 2.7.1.165). Catalysed by glycerate 2-kinase: BW23_3064.
- Acetate => Acetyl-CoA. ATP + Acetate + CoA <=> AMP + Diphosphate + Acetyl-CoA (R00235, EC 6.2.1.1). Catalysed by acetyl-CoA synthetase: acs (BW23_2675), BW23_3395, BW23_403, acs (BW23_5613), BW23_6237.
- 4-Hydroxy-2-oxoglutarate <=> Pyruvate + Glyoxylate (R00470, EC 4.1.3.42). Catalysed by 2-dehydro-3-deoxyphosphogluconate aldolase / (4S)-4-hydroxy-2-oxoglutarate aldolase: eda (BW23_1074).
- N-Formylderivatives => Formate. N-Formyl-L-glutamate + H2O <=> Formate + L-Glutamate (R00525, EC 3.5.1.68). Catalysed by N-formylglutamate deformylase: hutG (BW23_2740).
- N-Formylderivatives => Formate. 10-Formyltetrahydrofolate + H2O <=> Formate + Tetrahydrofolate (R00944, EC 3.5.1.10). Catalysed by formyltetrahydrofolate deformylase: purU (BW23_2104), purU (BW23_3469).
- N-Formylderivatives => Formate. L-Formylkynurenine + H2O <=> Formate + L-Kynurenine (R01959, EC 3.5.1.9). Catalysed by arylformamidase: kynB (BW23_2307).
- meso-Tartaric acid <=> 2-Hydroxy-3-oxosuccinate. meso-Tartaric acid + NAD+ <=> 2-Hydroxy-3-oxosuccinate + NADH + H+ (R02545, EC 1.1.1.93). Catalysed by tartrate dehydrogenase/decarboxylase / D-malate dehydrogenase: BW23_4029.
- (R,R)-Tartaric acid <=> 2-Hydroxy-3-oxosuccinate. (R,R)-Tartaric acid + NAD+ <=> 2-Hydroxy-3-oxosuccinate + NADH + H+ (R06180, EC 1.1.1.93). Catalysed by tartrate dehydrogenase/decarboxylase / D-malate dehydrogenase: BW23_4029.

## Compounds on the reference map, across all species
Oxygen; CO2; Ammonia; Pyruvate; Acetyl-CoA; L-Glutamate; 2-Oxoglutarate; Hydrogen peroxide; Acetate; Oxaloacetate; Glycine; Succinate; Glyoxylate; L-Aspartate; Formate; L-Glutamine; L-Serine; Succinyl-CoA; Propanoyl-CoA; Glycerone phosphate; Butanoyl-CoA; (S)-Malate; Citrate; Glycolate; Hydroxypyruvate; 3-Phospho-D-glycerate; Oxalate; D-Glycerate; Glycolaldehyde; Isocitrate; Oxalyl-CoA; Acetoacetyl-CoA; cis-Aconitate; meso-Tartaric acid; 2-Phospho-D-glycerate; (S)-Methylmalonyl-CoA; Formyl-CoA; Crotonoyl-CoA; Pentanoyl-CoA; (R,R)-Tartaric acid; Dihydroxyfumarate; 2-Phosphoglycolate; 4-Hydroxy-2-oxoglutarate; 2-Hydroxy-3-oxopropanoate; D-Ribulose 1,5-bisphosphate; (R)-Methylmalonyl-CoA; Ethylene glycol; Mesaconate; 3-Ethylmalate; 3-Oxalomalate; 3-Propylmalate; Formyl phosphate; 2-Hydroxy-3-oxoadipate; 2-Hydroxy-3-oxosuccinate; trans-2,3-Epoxysuccinate; (R)-3-Hydroxybutanoyl-CoA; L-threo-3-Methylaspartate; L-Malyl-CoA; Iminoaspartate; L-erythro-3-Methylmalyl-CoA; 2-Methylfumaryl-CoA; N-Formylderivatives; (2S)-Ethylmalonyl-CoA; (2S)-Methylsuccinyl-CoA; D-erythro-3-Hydroxyaspartate; (2R)-Ethylmalonyl-CoA; D-Ribulose 1-phosphate

## Modules complete in this genome
- Glyoxylate cycle (M00012)
- Glycine cleavage system (M00621)

## Related pathways
- Glycolysis / Gluconeogenesis; Citrate cycle (TCA cycle); Pentose phosphate pathway; Ascorbate and aldarate metabolism; Fatty acid degradation; Purine metabolism; Alanine, aspartate and glutamate metabolism; Glycine, serine and threonine metabolism; Cysteine and methionine metabolism; Pyruvate metabolism; Carbon fixation by Calvin cycle; Vitamin B6 metabolism; Nitrogen metabolism
